Organism: Secale cereale
Source: MapMan bin assignment (PLAZA 5.0)

Genes assigned to this bin (1):
- GWHGASIY014948

MapMan bin: Chromatin organisation > post-translational histone modification > histone lysine methylation > class-I histone methyltransferase activities > PRC2 histone methylation complex > associated protein factors > histone H3 demethylase (ICU11/CP)
Identifier: 12.3.3.2.1.2.7
Parent bin: Chromatin organisation > post-translational histone modification > histone lysine methylation > class-I histone methyltransferase activities > PRC2 histone methylation complex > associated protein factors
